EMBL GEMs Legionella jordanis BL 540: Folate biosynthesis
Organism: Legionella jordanis BL 540
3 reactions and 2 genes.
The model file names no subsystems; reactions are grouped by the subsystem or pathway that their identifiers have in BiGG, VMH, KEGG or MetaCyc, so a group may be only a fragment of its pathway.

1. Dihydroneopterin aldolase
   Dihydroneopterin -> Glycolaldehyde + 2 Amino 4 hydroxy 6 hydroxymethyl 7 8 dihydropteridine  (cytosol)

2. Dihydropteroate synthase
   4-Aminobenzoate + 2 Amino 4 hydroxy 6 hydroxymethyl 7 8 dihydropteridine -> Dihydropteroate + H2O  (cytosol)
   Genes: WP_058471807.1

3. PABB, EC 2.6.1.85
   Chorismate + Ammonium -> 4-amino-4-deoxychorismate + H2O  (cytosol)
   Genes: WP_082647210.1